Cell wall organisation > cell wall proteins > hydroxyproline-rich glycoprotein activities > arabinogalactan-protein activities > arabinogalactan protein glycosylation
Setaria italica, MapMan bin assignment (PLAZA 5.0)

Identifier: 21.4.1.1.5
Parent bin: Cell wall organisation > cell wall proteins > hydroxyproline-rich glycoprotein activities > arabinogalactan-protein activities
Child terms with annotated genes: Cell wall organisation > cell wall proteins > hydroxyproline-rich glycoprotein activities > arabinogalactan-protein activities > arabinogalactan protein glycosylation > hydroxyproline O-galactosyltransferase (GALT) (8); Cell wall organisation > cell wall proteins > hydroxyproline-rich glycoprotein activities > arabinogalactan-protein activities > arabinogalactan protein glycosylation > hydroxyproline-O-galactosyltransferase (HPGT) (2)

Cell wall organisation > cell wall proteins > hydroxyproline-rich glycoprotein activities > arabinogalactan-protein activities > arabinogalactan protein glycosylation > hydroxyproline O-galactosyltransferase (GALT) (8):
- Seita.2G072100
- Seita.2G072400
- Seita.3G393900
- Seita.5G156400
- Seita.6G074700
- Seita.9G048400
- Seita.9G048700
- Seita.9G132100

Cell wall organisation > cell wall proteins > hydroxyproline-rich glycoprotein activities > arabinogalactan-protein activities > arabinogalactan protein glycosylation > hydroxyproline-O-galactosyltransferase (HPGT) (2):
Seita.4G055200, Seita.6G133000
